Folate Metabolism in Corynebacterium aquilae DSM 44791 S 613
Subsystem of EMBL GEMs Corynebacterium aquilae DSM 44791 S 613, a genome-scale metabolic model of Corynebacterium aquilae DSM 44791 S 613. It holds 11 reactions and 7 genes.
The model file names no subsystems; reactions are grouped by the subsystem or pathway that their identifiers have in BiGG, VMH, KEGG or MetaCyc, so a group may be only a fragment of its pathway.

reaction | equation | compartment | EC | gene rule | PMID
FOLR2: Folate reductase | Nicotinamide adenine dinucleotide phosphate - reduced + Folate → 7,8-Dihydrofolate + Nicotinamide adenine dinucleotide phosphate | cytosol | 1.5.1.3 | WP_075728346.1 | -
GCALDD: Glycolaldehyde dehydrogenase | Glycolaldehyde + H2O + Nicotinamide adenine dinucleotide → Glycolate + 2 H+ + Nicotinamide adenine dinucleotide - reduced | cytosol | 1.2.1.21 | WP_075728218.1 | -
HPPK: 2-amino-4-hydroxy-6-hydroxymethyldihydropteridine diphosphokinase | ATP + 2 Amino 4 hydroxy 6 hydroxymethyl 7 8 dihydropteridine → AMP + H+ + 2 Amino 4 hydroxy 6 hydroxymethyl 7 8 dihydropteridine diphosphate | cytosol | - | WP_075727617.1 | -
FOLD3: Dihydropteroate synthase | 4-Aminobenzoate + 2 Amino 4 hydroxy 6 hydroxymethyl 7 8 dihydropteridine diphosphate → Dihydropteroate + Diphosphate | cytosol | 2.5.1.15 | WP_075727621.1 | -
MTHFD: Methylenetetrahydrofolate dehydrogenase (NADP) | 5,10-Methylenetetrahydrofolate + Nicotinamide adenine dinucleotide phosphate ⇌ 5,10-Methenyltetrahydrofolate + Nicotinamide adenine dinucleotide phosphate - reduced | cytosol | 1.5.1.5 | WP_075724887.1 | -
MTHFC: Methenyltetrahydrofolate cyclohydrolase | H2O + 5,10-Methenyltetrahydrofolate ⇌ 10-Formyltetrahydrofolate + H+ | cytosol | 3.5.4.9 | WP_075724887.1 | -
FTHFD: Formyltetrahydrofolate deformylase | 10-Formyltetrahydrofolate + H2O → Formate + H+ + 5,6,7,8-Tetrahydrofolate | cytosol | 3.5.1.10 | WP_075728208.1 | -
MTHFD2i: Methylenetetrahydrofolate dehydrogenase  NAD | 5,10-Methylenetetrahydrofolate + Nicotinamide adenine dinucleotide → 5,10-Methenyltetrahydrofolate + Nicotinamide adenine dinucleotide - reduced | cytosol | 1.5.1.15 | WP_075724887.1 | -
MTHFR2: 5,10-methylenetetrahydrofolate reductase (NADH) | 2 H+ + 5,10-Methylenetetrahydrofolate + Nicotinamide adenine dinucleotide - reduced → 5-Methyltetrahydrofolate + Nicotinamide adenine dinucleotide | cytosol | 1.5.1.20 | WP_075726833.1 | -
MTHFR2_1: 5,10-methylenetetrahydrofolate reductase (NADH) | H+ + 5,10-Methylenetetrahydrofolate + Nicotinamide adenine dinucleotide - reduced → 5-Methyltetrahydrofolate + Nicotinamide adenine dinucleotide | cytosol | 1.5.1.20 | WP_075726833.1 | -
MTHFR3: 5 10 methylenetetrahydrofolatereductase  NADPH | 2 H+ + 5,10-Methylenetetrahydrofolate + Nicotinamide adenine dinucleotide phosphate - reduced → 5-Methyltetrahydrofolate + Nicotinamide adenine dinucleotide phosphate | cytosol | 1.5.1.20 | WP_075726833.1 | -